Thiamine diphosphate biosynthesis in Candidatus Kinetoplastidibacterium desouzai TCC079E

Class: Cofactor biosynthesis. Proteins placed by automatic annotation (unreviewed entries).

Sub-pathway: thiamine phosphate from 4-amino-2-methyl-5-diphosphomethylpyrimidine and 4-methyl-5-(2-phosphoethyl)-thiazole
Step 1 of 1: thiamine phosphate synthase (EC 2.5.1.3). Genes: thiE (CDSE_0055, M1LV82)
  2-[(2R,5Z)-2-carboxy-4-methylthiazol-5(2H)-ylidene]ethyl phosphate + 4-amino-2-methyl-5-(diphosphooxymethyl)pyrimidine + 2 H(+) = thiamine phosphate + CO2 + diphosphate [RHEA:47844]
  2-(2-carboxy-4-methylthiazol-5-yl)ethyl phosphate + 4-amino-2-methyl-5-(diphosphooxymethyl)pyrimidine + 2 H(+) = thiamine phosphate + CO2 + diphosphate [RHEA:47848]
  4-methyl-5-(2-phosphooxyethyl)-thiazole + 4-amino-2-methyl-5-(diphosphooxymethyl)pyrimidine + H(+) = thiamine phosphate + diphosphate [RHEA:22328]

Sub-pathway: thiamine diphosphate from thiamine phosphate
Step 1 of 1: thiamine-phosphate kinase (EC 2.7.4.16). Genes: thiL (CDSE_0518, M1LRR6)
  thiamine phosphate + ATP = thiamine diphosphate + ADP [RHEA:15913]

Not placed at a step:
Member: thiazole synthase (EC 2.8.1.10). Genes: thiG (CDSE_0276, M1LTH5)
  [ThiS sulfur-carrier protein]-C-terminal-Gly-aminoethanethioate + 2-iminoacetate + 1-deoxy-D-xylulose 5-phosphate = [ThiS sulfur-carrier protein]-C-terminal Gly-Gly + 2-[(2R,5Z)-2-carboxy-4-methylthiazol-5(2H)-ylidene]ethyl phosphate + 2 H2O + H(+) [RHEA:26297]
Other members. Genes: CDSE_0275 (M1L1H4)
